Chorismate biosynthesis in Novosphingobium marinum

Class: Metabolic intermediate biosynthesis. Proteins placed by automatic annotation (unreviewed entries).

Sub-pathway: chorismate from D-erythrose 4-phosphate and phosphoenolpyruvate
Step 2 of 7: 3-dehydroquinate synthase (EC 4.2.3.4). Genes: aroB (FHS75_000879, A0A7Y9XU06)
  7-phospho-2-dehydro-3-deoxy-D-arabino-heptonate = 3-dehydroquinate + phosphate [RHEA:21968]
Step 3 of 7: 3-dehydroquinate dehydratase (EC 4.2.1.10). Genes: aroQ (FHS75_002894, A0A7Y9Y058)
  3-dehydroquinate = 3-dehydroshikimate + H2O [RHEA:21096]
Step 4 of 7: shikimate dehydrogenase (NADP(+)) (EC 1.1.1.25). Genes: aroE (FHS75_001968, A0A7Y9XW14)
  shikimate + NADP(+) = 3-dehydroshikimate + NADPH + H(+) [RHEA:17737]
Step 5 of 7: shikimate kinase (EC 2.7.1.71). Genes: aroK (FHS75_000878, A0A7Y9XWV6)
  shikimate + ATP = 3-phosphoshikimate + ADP + H(+) [RHEA:13121]
Step 6 of 7: 3-phosphoshikimate 1-carboxyvinyltransferase (EC 2.5.1.19). Genes: aroA (FHS75_000152, A0A7Z0BU22)
  3-phosphoshikimate + phosphoenolpyruvate = 5-O-(1-carboxyvinyl)-3-phosphoshikimate + phosphate [RHEA:21256]
Step 7 of 7: chorismate synthase (EC 4.2.3.5). Genes: aroC (FHS75_001402, A0A7Y9XXT3)
  5-O-(1-carboxyvinyl)-3-phosphoshikimate = chorismate + phosphate [RHEA:21020]
